Coenzyme A biosynthesis in Aurantiacibacter aquimixticola

Class: Cofactor biosynthesis. Proteins placed by automatic annotation (unreviewed entries).

Sub-pathway: CoA from (R)-pantothenate
Step 1 of 5: pantothenate kinase (EC 2.7.1.33). Genes: coaX (D6201_03585, A0A419RS09)
  (R)-pantothenate + ATP = (R)-4'-phosphopantothenate + ADP + H(+) [RHEA:16373]
Step 3 of 5: phosphopantothenoylcysteine decarboxylase (EC 4.1.1.36); phosphopantothenate--cysteine ligase (CTP) (EC 6.3.2.5). Genes: coaBC (D6201_07750, A0A419RWU7)
  N-[(R)-4-phosphopantothenoyl]-L-cysteine + H(+) = (R)-4'-phosphopantetheine + CO2 [RHEA:16793]
  (R)-4'-phosphopantothenate + L-cysteine + CTP = N-[(R)-4-phosphopantothenoyl]-L-cysteine + CMP + diphosphate + H(+) [RHEA:19397]
Step 4 of 5: pantetheine-phosphate adenylyltransferase (EC 2.7.7.3). Genes: coaD (D6201_02625, A0A419RRI3)
  (R)-4'-phosphopantetheine + ATP + H(+) = 3'-dephospho-CoA + diphosphate [RHEA:19801]
Step 5 of 5: dephospho-CoA kinase (EC 2.7.1.24). Genes: coaE (D6201_09540, A0A419RUV1)
  3'-dephospho-CoA + ATP = ADP + CoA + H(+) [RHEA:18245]
